N-acetylneuraminate metabolism in Mionectes macconnelli

Class: Amino-sugar metabolism. Proteins placed by automatic annotation (unreviewed entries).

Member: N-acylneuraminate cytidylyltransferase (EC 2.7.7.43). Genes: Cmas (MIOMAC_R11131, A0A7K5K239)
  an N-acylneuraminate + CTP = a CMP-N-acyl-beta-neuraminate + diphosphate [RHEA:11344]
